UDP-N-acetyl-alpha-D-glucosamine biosynthesis in Strongyloides ratti

Class: Nucleotide-sugar biosynthesis. Proteins placed by automatic annotation (unreviewed entries).

Sub-pathway: N-acetyl-alpha-D-glucosamine 1-phosphate from alpha-D-glucosamine 6-phosphate (route I)
Step 1 of 2: glucosamine-phosphate N-acetyltransferase (EC 2.3.1.4). Genes: SRAE_2000353200 (A0A090LGH3)
  D-glucosamine 6-phosphate + acetyl-CoA = N-acetyl-D-glucosamine 6-phosphate + CoA + H(+) [RHEA:10292]
Step 2 of 2: phosphoacetylglucosamine mutase (EC 5.4.2.3). Genes: SRAE_2000501300 (A0A090LKY9)
  N-acetyl-alpha-D-glucosamine 1-phosphate = N-acetyl-D-glucosamine 6-phosphate [RHEA:23804]

Sub-pathway: alpha-D-glucosamine 6-phosphate from D-fructose 6-phosphate
Step 1 of 1: glutamine--fructose-6-phosphate transaminase (isomerizing) (EC 2.6.1.16). Genes: SRAE_2000314600 (A0A090MZ84)
  D-fructose 6-phosphate + L-glutamine = D-glucosamine 6-phosphate + L-glutamate [RHEA:13237]
